One subsystem of EMBL GEMs Spiribacter salinus M19 40, a genome-scale metabolic model of Spiribacter salinus M19 40: 24 reactions and 2 genes.
The model file names no subsystems; reactions are grouped by the subsystem or pathway that their identifiers have in BiGG, VMH, KEGG or MetaCyc, so a group may be only a fragment of its pathway.

- (R)-3-Hydroxydecanoyl-[acyl-carrier protein] + Coenzyme A ⇌ Acyl carrier protein + (R)-Hydroxydecanoyl-CoA in the cytosol. 3 Hydroxyacyl ACPCoA Transacylase, no gene assigned.
- (R)-3-Hydroxydodecanoyl-[acyl-carrier protein] + Coenzyme A ⇌ Acyl carrier protein + (R)-3-Hydroxydodecanoyl-CoA in the cytosol. 3 Hydroxyacyl ACPCoA Transacylase, no gene assigned.
- (R)-3-Hydroxytetradecanoyl-[acyl-carrier protein] + Coenzyme A ⇌ Acyl carrier protein + (R)-3-hydroxytetradecanoyl-coa in the cytosol. 3 Hydroxyacyl ACPCoA Transacylase, no gene assigned.
- (R)-3-Hydroxyhexanoyl-[acyl-carrier protein] + Coenzyme A ⇌ Acyl carrier protein + (R)-Hydroxyhexanoyl-CoA in the cytosol. 3 Hydroxyacyl ACPCoA Transacylase, no gene assigned.
- (R)-3-Hydroxyoctanoyl-[acyl-carrier protein] + Coenzyme A ⇌ Acyl carrier protein + (R)-Hydroxyoctanoyl-CoA in the cytosol. 3 Hydroxyacyl ACPCoA Transacylase, no gene assigned.
- (R)-Hydroxyoctanoyl-CoA + Medium-chain length Polyhydroxyalkanoate growing. → Coenzyme A + C8:0-Medium-chain length Polyhydroxyalkanoate. in the cytosol. PHAPC80, encoded by WP_016352631.1.
- Coenzyme A + C8:0-Medium-chain length Polyhydroxyalkanoate. → (R)-Hydroxyoctanoyl-CoA + Medium-chain length Polyhydroxyalkanoate growing. in the cytosol. DPHAPC80, no gene assigned.
- 3-Oxooctanoyl-CoA + H+ + Nicotinamide adenine dinucleotide phosphate - reduced ⇌ Nicotinamide adenine dinucleotide phosphate + (R)-Hydroxyoctanoyl-CoA in the cytosol. 3R  3 Hydroxyacyl CoANADP oxidoreductase (EC 1.1.1.36), encoded by WP_016353214.1.
- (R)-Hydroxydecanoyl-CoA + Medium-chain length Polyhydroxyalkanoate growing. → Coenzyme A + C10:0-Medium-chain length Polyhydroxyalkanoate. in the cytosol. PHAPC100, encoded by WP_016352631.1.
- Coenzyme A + C10:0-Medium-chain length Polyhydroxyalkanoate. → (R)-Hydroxydecanoyl-CoA + Medium-chain length Polyhydroxyalkanoate growing. in the cytosol. DPHAPC100, no gene assigned.
- 3-Oxodecanoyl-CoA + H+ + Nicotinamide adenine dinucleotide phosphate - reduced ⇌ Nicotinamide adenine dinucleotide phosphate + (R)-Hydroxydecanoyl-CoA in the cytosol. 3R  3 Hydroxyacyl CoANADP oxidoreductase (EC 1.1.1.36), encoded by WP_016353214.1.
- (R)-3-Hydroxydodecanoyl-CoA + Medium-chain length Polyhydroxyalkanoate growing. → Coenzyme A + C12:0-Medium-chain length Polyhydroxyalkanoate. in the cytosol. PHAPC120, encoded by WP_016352631.1.
- Coenzyme A + C12:0-Medium-chain length Polyhydroxyalkanoate. → (R)-3-Hydroxydodecanoyl-CoA + Medium-chain length Polyhydroxyalkanoate growing. in the cytosol. DPHAPC120, no gene assigned.
- 3-Oxododecanoyl-CoA + H+ + Nicotinamide adenine dinucleotide phosphate - reduced ⇌ Nicotinamide adenine dinucleotide phosphate + (R)-3-Hydroxydodecanoyl-CoA in the cytosol. R  Hydroxyacyl CoANADP oxidoreductase, encoded by WP_016353214.1.
- (R)-Hydroxydodecanoyl-5-en-CoA + Medium-chain length Polyhydroxyalkanoate growing. → Coenzyme A + C12:1-Medium-chain length Polyhydroxyalkanoate. in the cytosol. PHAPC121, encoded by WP_016352631.1.
- Coenzyme A + C12:1-Medium-chain length Polyhydroxyalkanoate. → (R)-Hydroxydodecanoyl-5-en-CoA + Medium-chain length Polyhydroxyalkanoate growing. in the cytosol. DPHAPC121, no gene assigned.
- (R)-3-hydroxytetradecanoyl-coa + Medium-chain length Polyhydroxyalkanoate growing. → Coenzyme A + C14:0-Medium-chain length Polyhydroxyalkanoate. in the cytosol. PHAPC140, encoded by WP_016352631.1.
- Coenzyme A + C14:0-Medium-chain length Polyhydroxyalkanoate. → (R)-3-hydroxytetradecanoyl-coa + Medium-chain length Polyhydroxyalkanoate growing. in the cytosol. DPHAPC140, no gene assigned.
- 3-Oxotetradecanoyl-CoA + H+ + Nicotinamide adenine dinucleotide phosphate - reduced ⇌ Nicotinamide adenine dinucleotide phosphate + (R)-3-hydroxytetradecanoyl-coa in the cytosol. 3R  3 Hydroxyacyl CoANADP oxidoreductase (EC 1.1.1.36), encoded by WP_016353214.1.
- (R)-3-hydroxy-cis-myristol-7-eoyl-CoA + Medium-chain length Polyhydroxyalkanoate growing. → Coenzyme A + C14:1-Medium-chain length Polyhydroxyalkanoate. in the cytosol. PHAPC141, encoded by WP_016352631.1.
- Coenzyme A + C14:1-Medium-chain length Polyhydroxyalkanoate. → (R)-3-hydroxy-cis-myristol-7-eoyl-CoA + Medium-chain length Polyhydroxyalkanoate growing. in the cytosol. DPHAPC141, no gene assigned.
- (R)-Hydroxyhexanoyl-CoA + Medium-chain length Polyhydroxyalkanoate growing. → Coenzyme A + C6:0-Medium-chain length Polyhydroxyalkanoate in the cytosol. PHAPC60, encoded by WP_016352631.1.
- Coenzyme A + C6:0-Medium-chain length Polyhydroxyalkanoate → (R)-Hydroxyhexanoyl-CoA + Medium-chain length Polyhydroxyalkanoate growing. in the cytosol. DPHAPC60, no gene assigned.
- 3-Oxohexanoyl-CoA + H+ + Nicotinamide adenine dinucleotide phosphate - reduced ⇌ Nicotinamide adenine dinucleotide phosphate + (R)-Hydroxyhexanoyl-CoA in the cytosol. 3R  3 Hydroxyacyl CoANADP oxidoreductase (EC 1.1.1.36), encoded by WP_016353214.1.

Genes: WP_016352631.1, WP_016353214.1

Subsystem: PHAs Metabolism